Pathway: Biotin metabolism - Rhizobium bangladeshense
KEGG pathway rban00780
Organism: Rhizobium bangladeshense (Prokaryotes > Bacteria > Alphaproteobacteria > Rhizobium)
Genes are placed on KEGG's reference pathway by orthology. The organism may not use every step.
Only part of this genome's gene assignments is listed here.
Class: Metabolism > Metabolism of cofactors and vitamins

Biotin (vitamin H or vitamin B7) is the essential cofactor of biotin-dependent carboxylases, such as pyruvate carboxylase and acetyl-CoA carboxylase. Mammals cannot synthesize biotin, while in bacteria, fungi, and plants it is synthesized from pimelate thioester through different pathways. In E. coli and many organisms, pimelate thioester is derived from malonyl-ACP. The pathway starts with the methylation to malonyl-ACP methyl ester, followed by the fatty acid chain elongation cycle to form pimeloyl-ACP methyl ester, which is then demethylated to form pimeloyl-ACP. Pimeloyl-ACP is converted to biotin through the final four steps in the biotin bicyclic ring assembly, which are conserved among biotin-producing organisms. In B. subtilis, biotin is derived from pimeloyl-ACP formed by oxidative cleavage of long-chain acyl-ACPs. Some bacteria synthesize biotin from pimeloyl-CoA derived from pimelate. Biotin is covalently attached to biotin-dependent carboxylase by biotin protein ligase, also known as holocarboxylase synthase in mammals, to form an active holocarboxylase. After degradation of the biotinylated carboxylase into biocytin, it is further degraded by biotinidase to release free biotin, which is recycled in holocarboxylase synthesis. Biotin is catabolized by beta-oxidation of the valeric acid side chain or oxidation of sulfur in the heterocyclic ring.

## Pimeloyl-ACP biosynthesis, BioC-BioH pathway, malonyl-ACP => pimeloyl-ACP (module M00572, partly present)
Step 1: Malonyl-[acyl-carrier protein] => Malonyl-[acp] methyl ester. Reaction R09543.
Step 2: Malonyl-[acp] methyl ester => 3-Ketoglutaryl-[acp] methyl ester. Malonyl-[acp] methyl ester + Malonyl-[acyl-carrier protein] <=> 3-Ketoglutaryl-[acp] methyl ester + CO2 + Acyl-carrier protein (R10115, EC 2.3.1.179, 2.3.1.41). Catalysed by 3-oxoacyl-[acyl-carrier-protein] synthase I: fabB (J2J98_00550); 3-oxoacyl-[acyl-carrier-protein] synthase II: fabF (J2J98_07230), fabF (J2J98_10625), J2J98_12395, J2J98_12400.
Step 3: 3-Ketoglutaryl-[acp] methyl ester => 3-Hydroxyglutaryl-[acp] methyl ester. 3-Ketoglutaryl-[acp] methyl ester + NADPH + H+ <=> 3-Hydroxyglutaryl-[acp] methyl ester + NADP+ (R10116, EC 1.1.1.100). Catalysed by 3-oxoacyl-[acyl-carrier protein] reductase: J2J98_05195, J2J98_06530, fabG (J2J98_07220), J2J98_16010, J2J98_17860, J2J98_19660, J2J98_21415, J2J98_24765, J2J98_29775, J2J98_29780.
Step 4: 3-Hydroxyglutaryl-[acp] methyl ester => Enoylglutaryl-[acp] methyl ester. 3-Hydroxyglutaryl-[acp] methyl ester <=> Enoylglutaryl-[acp] methyl ester + H2O (R10117, EC 4.2.1.59). Catalysed by 3-hydroxyacyl-[acyl-carrier-protein] dehydratase: fabZ (J2J98_09950), J2J98_12405.
Step 5: Enoylglutaryl-[acp] methyl ester => Glutaryl-[acp] methyl ester. Enoylglutaryl-[acp] methyl ester + NADPH + H+ <=> Glutaryl-[acp] methyl ester + NADP+ (R10118, EC 1.3.1.10). Catalysed by enoyl-[acyl-carrier protein] reductase I: fabI (J2J98_00555), fabI (J2J98_04575).
Step 6: Glutaryl-[acp] methyl ester => 3-Ketopimeloyl-[acp] methyl ester. Glutaryl-[acp] methyl ester + Malonyl-[acyl-carrier protein] <=> 3-Ketopimeloyl-[acp] methyl ester + CO2 + Acyl-carrier protein (R10119, EC 2.3.1.179, 2.3.1.41). Catalysed by 3-oxoacyl-[acyl-carrier-protein] synthase I: fabB; 3-oxoacyl-[acyl-carrier-protein] synthase II: fabF, J2J98_12395, J2J98_12400.
Step 7: 3-Ketopimeloyl-[acp] methyl ester => 3-Hydroxypimeloyl-[acp] methyl ester. 3-Ketopimeloyl-[acp] methyl ester + NADPH + H+ <=> 3-Hydroxypimeloyl-[acp] methyl ester + NADP+ (R10120, EC 1.1.1.100). Catalysed by 3-oxoacyl-[acyl-carrier protein] reductase: J2J98_05195, J2J98_06530, fabG, J2J98_16010, J2J98_17860, J2J98_19660, J2J98_21415, J2J98_24765, J2J98_29775, J2J98_29780.
Step 8: 3-Hydroxypimeloyl-[acp] methyl ester => Enoylpimeloyl-[acp] methyl ester. 3-Hydroxypimeloyl-[acp] methyl ester <=> Enoylpimeloyl-[acp] methyl ester + H2O (R10121, EC 4.2.1.59). Catalysed by 3-hydroxyacyl-[acyl-carrier-protein] dehydratase: fabZ, J2J98_12405.
Step 9: Enoylpimeloyl-[acp] methyl ester => Pimeloyl-[acyl-carrier protein] methyl ester. Enoylpimeloyl-[acp] methyl ester + NADPH + H+ <=> Pimeloyl-[acyl-carrier protein] methyl ester + NADP+ (R10122, EC 1.3.1.10). Catalysed by enoyl-[acyl-carrier protein] reductase I: fabI.
Step 10: Pimeloyl-[acyl-carrier protein] methyl ester => Pimeloyl-[acyl-carrier protein]. Reaction R09725.

## Further reactions
* Biotin => Biotinyl-5'-AMP. ATP + Biotin <=> Diphosphate + Biotinyl-5'-AMP (R01074, EC 6.3.4.15). Catalysed by BirA family transcriptional regulator, biotin operon repressor / biotin---[acetyl-CoA-carboxylase] ligase: J2J98_08050.
* Biotinyl-5'-AMP => Holo-[carboxylase]. Biotinyl-5'-AMP + Apo-[carboxylase] <=> AMP + Holo-[carboxylase] (R05145, EC 6.3.4.15). Catalysed by BirA family transcriptional regulator, biotin operon repressor / biotin---[acetyl-CoA-carboxylase] ligase: J2J98_08050.
